Acetoin degradation in Saccharothrix syringae

Class: Ketone degradation. Proteins placed by automatic annotation (unreviewed entries).

Other members. Genes: EKG83_08540 (A0A5Q0GVN2)
